Pyridoxal 5'-phosphate biosynthesis in Tetzosporium hominis

Class: Cofactor biosynthesis. Proteins placed by automatic annotation (unreviewed entries).

Member: pyridoxal 5'-phosphate synthase (glutamine hydrolyzing) (EC 4.3.3.6). Genes: pdxS (CF394_06735, A0A264W4E2)
  aldehydo-D-ribose 5-phosphate + D-glyceraldehyde 3-phosphate + L-glutamine = pyridoxal 5'-phosphate + L-glutamate + phosphate + 3 H2O + H(+) [RHEA:31507]
Member: pyridoxal 5'-phosphate synthase (glutamine hydrolyzing) (EC 4.3.3.6); glutaminase (EC 3.5.1.2). Genes: pdxT (CF394_06730, A0A264W4B6)
  aldehydo-D-ribose 5-phosphate + D-glyceraldehyde 3-phosphate + L-glutamine = pyridoxal 5'-phosphate + L-glutamate + phosphate + 3 H2O + H(+) [RHEA:31507]
  L-glutamine + H2O = L-glutamate + NH4(+) [RHEA:15889]
